Organism: Thermochaetoides thermophila DSM 1495. Proteins placed by automatic annotation (unreviewed entries).

Member: molybdopterin synthase (EC 2.8.1.12). Genes: cnxH (CTHT_0014130, G0S1M5)
  2 [molybdopterin-synthase sulfur-carrier protein]-C-terminal-Gly-aminoethanethioate + cyclic pyranopterin phosphate + H2O = molybdopterin + 2 [molybdopterin-synthase sulfur-carrier protein]-C-terminal Gly-Gly + 2 H(+) [RHEA:26333]
Member: molybdopterin molybdotransferase (EC 2.10.1.1); molybdopterin adenylyltransferase (EC 2.7.7.75). Genes: CTHT_0034580 (G0S6E0)
  adenylyl-molybdopterin + molybdate = Mo-molybdopterin + AMP + H(+) [RHEA:35047]
  molybdopterin + ATP + H(+) = adenylyl-molybdopterin + diphosphate [RHEA:31331]
Member: cyclic pyranopterin monophosphate synthase (EC 4.6.1.17); GTP 3',8-cyclase (EC 4.1.99.22). Genes: CTHT_0026250 (G0S6C3)
  (8S)-3',8-cyclo-7,8-dihydroguanosine 5'-triphosphate = cyclic pyranopterin phosphate + diphosphate [RHEA:49580]
  GTP + AH2 + S-adenosyl-L-methionine = (8S)-3',8-cyclo-7,8-dihydroguanosine 5'-triphosphate + 5'-deoxyadenosine + L-methionine + A + H(+) [RHEA:49576]
Other members. Genes: cnxG (CTHT_0056610, G0SCB3)

Pathway: molybdopterin biosynthesis (cofactor biosynthesis) in Thermochaetoides thermophila DSM 1495.
